Glutathione metabolism - Stenotrophomonas acidaminiphila
KEGG pathway sacz00480
Organism: Stenotrophomonas acidaminiphila (Prokaryotes > Bacteria > other Gammaproteobacteria > Stenotrophomonas)
Projected from a reference pathway through KEGG orthologs, so not all of it need apply to this organism.
Class: Metabolism > Metabolism of other amino acids

Glutathione biosynthesis, glutamate => glutathione (module M00118, complete in this genome)
1. L-Glutamate => gamma-L-Glutamyl-L-cysteine. ATP + L-Glutamate + L-Cysteine <=> ADP + Orthophosphate + gamma-L-Glutamyl-L-cysteine (R00894, EC 6.3.2.2). Catalysed by glutamate---cysteine ligase: AOT14_07390.
2. gamma-L-Glutamyl-L-cysteine => Glutathione. ATP + gamma-L-Glutamyl-L-cysteine + Glycine <=> ADP + Orthophosphate + Glutathione (R00497, EC 6.3.2.3). Catalysed by glutathione synthase: gshB (AOT14_26840).

Further reactions
- NADPH + Glutathione disulfide => NADP+ + Glutathione. 2 Glutathione + NADP+ <=> Glutathione disulfide + NADPH + H+ (R00115, EC 1.8.1.7). Catalysed by glutathione reductase (NADPH): gor (AOT14_23920).
- Glutathione => Glutathione disulfide. Hydrogen peroxide + 2 Glutathione <=> Glutathione disulfide + 2 H2O (R00274, EC 1.11.1.9). Catalysed by glutathione peroxidase: AOT14_17230, btuE (AOT14_37390), AOT14_23130.
- Glutathione => Cys-Gly + L-Glutamate. Glutathione + H2O <=> Cys-Gly + L-Glutamate (R00494, EC 3.4.19.13). Catalysed by gamma-glutamyltranspeptidase / glutathione hydrolase: ggt_1 (AOT14_07680), ggt_2 (AOT14_07720), ggt_3 (AOT14_16720), AOT14_28880.
- Cys-Gly => Glycine + L-Cysteine. Cys-Gly + H2O <=> L-Cysteine + Glycine (R00899, EC 3.4.11.1). Catalysed by leucyl aminopeptidase: pepA (AOT14_30520), AOT14_33290.
- Glutathione + L-Amino acid => (5-L-Glutamyl)-L-amino acid + Cys-Gly. Glutathione + L-Amino acid <=> Cys-Gly + (5-L-Glutamyl)-L-amino acid (R01262, EC 2.3.2.2). Catalysed by gamma-glutamyltranspeptidase / glutathione hydrolase: ggt_1, ggt_2, ggt_3, AOT14_28880.
- RX + Glutathione => R-S-Glutathione. RX + Glutathione <=> Halide + R-S-Glutathione (R03522, EC 2.5.1.18). Catalysed by glutathione S-transferase: AOT14_01240, gst_1 (AOT14_08990), gstA_1 (AOT14_07400), gstA_2 (AOT14_12620), gstA_3 (AOT14_12640), AOT14_17320, gst_2 (AOT14_29310), AOT14_22190, AOT14_00370.
- R-S-Glutathione => R-S-Cysteinylglycine + L-Glutamate. R-S-Glutathione + H2O <=> R-S-Cysteinylglycine + L-Glutamate (R03916, EC 2.3.2.2). Catalysed by gamma-glutamyltranspeptidase / glutathione hydrolase: ggt_1, ggt_2, ggt_3, AOT14_28880.
- R-S-Cysteinylglycine => S-Substituted L-cysteine + Glycine. R-S-Cysteinylglycine + H2O <=> S-Substituted L-cysteine + Glycine (R04951, EC 3.4.11.1). Catalysed by leucyl aminopeptidase: pepA, AOT14_33290.
- Glutathione => Glutathione disulfide. 2 Glutathione + ROOH <=> Glutathione disulfide + H2O + ROH (R12578, EC 1.11.1.27). Catalysed by glutaredoxin/glutathione-dependent peroxiredoxin: AOT14_26140.
- NADP+ => NADPH. Isocitrate + NADP+ <=> 2-Oxoglutarate + CO2 + NADPH + H+ (R00267, EC 1.1.1.42). Catalysed by isocitrate dehydrogenase: icd (AOT14_01100).
- NADP+ => NADPH. 6-Phospho-D-gluconate + NADP+ <=> D-Ribulose 5-phosphate + CO2 + NADPH + H+ (R01528, EC 1.1.1.44). Catalysed by 6-phosphogluconate dehydrogenase: gndA (AOT14_07020).
- NADP+ => NADPH. beta-D-Glucose 6-phosphate + NADP+ <=> D-Glucono-1,5-lactone 6-phosphate + NADPH + H+ (R02736, EC 1.1.1.363, 1.1.1.49). Catalysed by glucose-6-phosphate 1-dehydrogenase: zwf (AOT14_16500).
- Putrescine => Spermidine. S-Adenosylmethioninamine + Putrescine <=> 5'-Methylthioadenosine + Spermidine (R01920, EC 2.5.1.16). Catalysed by spermidine synthase: speE (AOT14_05560), AOT14_22880.
- Cadaverine => Aminopropylcadaverine. S-Adenosylmethioninamine + Cadaverine <=> 5'-Methylthioadenosine + Aminopropylcadaverine (R08359, EC 2.5.1.16). Catalysed by spermidine synthase: speE, AOT14_22880.

Modules complete in this genome
- Glutathione biosynthesis, glutamate => glutathione (M00118)
